Organism: Homo sapiens

Predicted complexes listed under this subunit:
TST, [this subunit], TMEM184A [hu.MAP3]

Subunit: COA6